Heme synthesis in Prevotella bryantii B14
Subsystem of AGORA2 Prevotella bryantii B14, a genome-scale metabolic model of Prevotella bryantii B14, version 2.01. It holds 8 reactions and 7 genes.
Reactions are grouped by the subsystem they have in other AGORA2 strains.

1. glutamate-1-semialdehyde aminotransferase (G1SAT), EC 5.4.3.8
   L-Glutamate 1-semialdehyde <=> 5-Amino-4-oxopentanoate  (cytoplasm)
   Genes: g.3220.peg.2367
   MetaNetX MNXR2422

2. Porphobilinogen Synthase (PPBNGS), EC 4.2.1.24
   2 5-Amino-4-oxopentanoate => 2 Water + proton + Porphobilinogen  (cytoplasm)
   Genes: g.3220.peg.2556
   Rhea 24067; KEGG R00036; MetaNetX MNXR103095

3. Hydroxymethylbilane Synthase (HMBS), EC 2.5.1.61, 4.3.1.8
   Water + 4 Porphobilinogen => Hydroxymethylbilane + 4 Ammonium  (cytoplasm)
   Genes: g.3220.peg.2708
   Rhea 13188; KEGG R00084; MetaNetX MNXR100658

4. Uroporphyrinogen-Iii Synthase (UPP3S), EC 4.2.1.75
   Hydroxymethylbilane => Water + Uroporphyrinogen III  (cytoplasm)
   Genes: g.3220.peg.2675
   KEGG R03165; MetaNetX MNXR105139

5. Uroporphyrinogen Decarboxylase (Uroporphyrinogen Iii) (UPPDC1), EC 4.1.1.37
   4 proton + Uroporphyrinogen III => 4 Carbon dioxide + Coproporphyrinogen III  (cytoplasm)
   Genes: g.3220.peg.2121
   KEGG R03197; MetaNetX MNXR105140

6. Coproporphyrinogen Oxidase (O2 Required) (CPPPGO), EC 1.3.3.3
   Coproporphyrinogen III + 2 proton + O2 => 2 Carbon dioxide + 2 Water + Protoporphyrinogen IX  (cytoplasm)
   Genes: g.3220.peg.1992
   Rhea 18260; KEGG R03220; MetaNetX MNXR96880

7. protoporphyrin hydrolase (PPPH), EC 1.3.3.4
   3 O2 + 2 Protoporphyrinogen IX => 6 Water + 2 Protoporphyrin  (cytoplasm)
   Genes: g.3220.peg.2565
   MetaNetX MNXR69777

8. uroporphyrinogen decarboxylase (uroporphyrinogen I) (UPPDC2b), EC 4.1.1.37
   UroporphyrinogenI + 4 proton => 4 Carbon dioxide + Coproporphyrinogen I  (cytoplasm)
   Genes: g.3220.peg.2121
   MetaNetX MNXR5289